Pyridoxal phosphate biosynthesis in Frankia alni ACN14a

Genome GCF_000058485.1 (Actinomycetota); 4 of 8 orthologous groups present.

- dxs, Deoxyxylulose-5-phosphate synthase (COG1154; EC 2.2.1.7): FRAAL_RS09080 (WP_011603254.1, 656 aa)
- pdxH, Pyridoxine/pyridoxamine 5'-phosphate oxidase (COG0259; EC 1.4.3.5): FRAAL_RS00510 (WP_011601372.1, 241 aa)
- SNZ1, Pyridoxal 5'-phosphate synthase subunit PdxS (COG0214; EC 4.3.3.6): FRAAL_RS09320 (WP_011603301.1, 310 aa)
- SNZ2, Pyridoxal 5'-phosphate synthase subunit PdxT (glutamine amidotransferase) (COG0311; EC 4.3.3.6): FRAAL_RS09325 (WP_011603302.1, 199 aa)
Not found in this genome: PdxB (COG1052), pdxA (COG1995), pdxJ (COG0854), pdxK (COG2240)
